Gluconeogenesis in Biomaibacter acetigenes

Class: Carbohydrate biosynthesis. Proteins placed by automatic annotation (unreviewed entries).

Member: fructose-bisphosphatase (EC 3.1.3.11); fructose-bisphosphate aldolase (EC 4.1.2.13). Genes: fbp (D2962_13700, A0A3G2R7T0)
  beta-D-fructose 1,6-bisphosphate + H2O = beta-D-fructose 6-phosphate + phosphate [RHEA:11064]
  beta-D-fructose 1,6-bisphosphate = D-glyceraldehyde 3-phosphate + dihydroxyacetone phosphate [RHEA:14729]
Member: triose-phosphate isomerase (EC 5.3.1.1). Genes: tpiA (D2962_12110, A0A3G2RA42)
  D-glyceraldehyde 3-phosphate = dihydroxyacetone phosphate [RHEA:18585]
Member: phosphoenolpyruvate carboxykinase (ATP) (EC 4.1.1.49). Genes: pckA (D2962_00900, A0A3G2R1N4)
  oxaloacetate + ATP = phosphoenolpyruvate + ADP + CO2 [RHEA:18617]
Member: L-serine ammonia-lyase (EC 4.3.1.17). Genes: sdaAB (D2962_04865, A0A3G2R3S7)
  L-serine = pyruvate + NH4(+) [RHEA:19169]
